One subsystem of AGORA2 Ralstonia insidiosa FC1138, a genome-scale metabolic model of Ralstonia insidiosa FC1138, version 2.01: 5 reactions and 9 genes.

1. D-Fructose 1-Phosphate D-Glyceraldehyde-3-Phosphate-Lyase, EC 4.1.2.13
   D-Fructose 1-phosphate <=> Dihydroxyacetone phosphate + D-Glyceraldehyde  (cytosol)
   Genes: ACS15_RS02950

2. Mannose-1-Phosphate Guanylyltransferase (GDP), EC 2.7.7.22
   GDP + H+ + D-Mannose 1-phosphate => GDP-alpha-D-mannose(2-) + phosphate  (cytosol)
   Genes: ACS15_RS11895

3. GDP-D-Mannose Dehydratase, EC 4.2.1.47
   GDP-alpha-D-mannose(2-) => GDP-4-dehydro-6-deoxy-alpha-D-mannose(2-) + H2O  (cytosol)
   Genes: ACS15_RS11955 or ACS15_RS11950

4. Phosphomannomutase, EC 5.4.2.8
   D-Mannose 1-phosphate <=> D-Mannose 6-phosphate  (cytosol)
   Genes: ACS15_RS03735

5. Mannose-6-Phosphate Isomerase, EC 5.3.1.8
   D-Mannose 6-phosphate <=> D-Fructose 6-phosphate  (cytosol)
   Genes: ACS15_RS09765 or ACS15_RS21915 or ACS15_RS16365 or ACS15_RS11895 or ACS15_RS02740

Subsystem: Fructose and mannose metabolism